# Nutrient uptake > phosphorus assimilation > phosphate homeostasis > E2 ubiquitin-conjugating protein (PHO2)

Organism: Actinidia chinensis
Source: MapMan bin assignment (PLAZA 5.0)

Genes assigned to this bin (1):
- Actinidia01880

Identifier: 25.3.3.1
Parent bin: Nutrient uptake > phosphorus assimilation > phosphate homeostasis
